EMBL GEMs Liberibacter crescens BT 1: Glycine, serine, alanine, and threonine metabolism
Organism: Liberibacter crescens BT 1
3 reactions and 2 genes.
The model file names no subsystems; reactions are grouped by the subsystem or pathway that their identifiers have in BiGG, VMH, KEGG or MetaCyc, so a group may be only a fragment of its pathway.

1. HSDx, EC 1.1.1.3
   L-Homoserine + NAD+ <=> L-Aspartate 4-semialdehyde + H+ + NADH  (cytosol)
   Genes: WP_015272861.1

2. L-allo-Threonine Aldolase, EC 4.1.2.5
   L-Allo-threonine => Acetaldehyde + Glycine  (cytosol)
   Genes: WP_015273506.1

3. Threonine aldolase, EC 4.1.2.5
   L-Threonine => Acetaldehyde + Glycine  (cytosol)
   Genes: WP_015273506.1

Genes: WP_015272861.1, WP_015273506.1